Hydrogen sulfide biosynthesis in Singulisphaera acidiphila DSM 18658

Class: Sulfur metabolism. Proteins placed by automatic annotation (unreviewed entries).

Sub-pathway: sulfite from sulfate
Step 1 of 3: sulfate adenylyltransferase (EC 2.7.7.4). Genes: cysD (Sinac_4067, L0DHF7)
  sulfate + ATP + H(+) = adenosine 5'-phosphosulfate + diphosphate [RHEA:18133]
Step 1 of 3: sulfate adenylyltransferase (EC 2.7.7.4); adenylyl-sulfate kinase (EC 2.7.1.25). Genes: cysN (Sinac_4068, L0DHX8), cysC (Sinac_5116, L0DKA7)
  sulfate + ATP + H(+) = adenosine 5'-phosphosulfate + diphosphate [RHEA:18133]
  adenosine 5'-phosphosulfate + ATP = 3'-phosphoadenylyl sulfate + ADP + H(+) [RHEA:24152]
